Urea degradation in Serendipita vermifera MAFF 305830

Class: Nitrogen metabolism. Proteins placed by automatic annotation (unreviewed entries).

Sub-pathway: CO(2) and NH(3) from urea (urease route)
Step 1 of 1: urease (EC 3.5.1.5). Genes: M408DRAFT_328136 (A0A0C2WWX4)
  urea + 2 H2O + H(+) = hydrogencarbonate + 2 NH4(+) [RHEA:20557]
